Organism: Citrus clementina
Source: MapMan bin assignment (PLAZA 5.0)

Genes assigned to this bin (2):
- LOC18036931 (protein ROOT HAIR DEFECTIVE 3)
- LOC18051385 (protein ROOT HAIR DEFECTIVE 3 homolog 2)

MapMan bin: Cell cycle organisation > cytokinesis > endoplasmic reticulum (ER) reorganisation > ER tubulae formation factor (RHD3/RL)
Identifier: 13.4.5.2
Parent bin: Cell cycle organisation > cytokinesis > endoplasmic reticulum (ER) reorganisation
